Organism: Canis familiaris

Inferred computationally, by protein orthology, from the curated human pathway; names of forms and residue numbers follow that pathway's proteins.

Steps:

Step 1: APEX1 mediates endonucleolytic cleavage at the 5' side of the AP site
Equation: APEX1:AP-dsDNA => APEX1:SSB(AP->5'-dRP)-dsDNA
Compartment: nucleoplasm
Catalyst: APEX1:AP-dsDNA, DNA endonuclease activity (active unit: APEX1)
Where:
  APEX1:AP-dsDNA = complex of Ghost homologue of AP-dsDNA, APEX1
  APEX1:SSB(AP->5'-dRP)-dsDNA = complex of APEX1, Ghost homologue of SSB(AP->5'-dRP)-dsDNA
References, PMID: 9804798, 9207062, 9724657, 7608159
Follows, from another pathway: Displacement of UNG glycosylase by APEX1 at the AP site; Displacement of TDG glycosylase by APEX1 at the AP site; Displacement of SMUG1 glycosylase by APEX1 at the AP site; Displacement of NTHL1 glycosylase by APEX1 at the AP site; Displacement of MBD4 glycosylase by APEX1 at the AP site; Displacement of OGG1 glycosylase by APEX1 at the AP site; Displacement of MUTYH glycosylase by APEX1 at the AP site; Displacement of MPG glycosylase by APEX1 at the AP site
Leads on, in another pathway, to: Oxidative damage to the AP site; Recruitment of POLB to the AP site

Genes (sub-pathways included) (36): A0A8I3PSC0, APEX1, FEN1, LIG1, LIG3, MBD4, MPG, MUTYH, NEIL1, NEIL2, NTHL1, OGG1, PARP1, PARP2, PCNA, PNKP, POLB, POLD2, POLD3, POLD4, POLE, POLE2, POLE3, POLE4, RFC1, RFC2, RFC3, RFC4, RFC5, RPA1, RPA2, RPA3, SMUG1, TDG, UNG, XRCC1

Pathway: Resolution of Abasic Sites (AP sites)
Reactome R-CFA-73933; GO: base-excision repair, gap-filling (GO:0006287)

Part of: Base Excision Repair
Contains the pathways:
- Resolution of AP sites via the multiple-nucleotide patch replacement pathway
- Displacement of DNA glycosylase by APEX1
- Resolution of AP sites via the single-nucleotide replacement pathway
- APEX1-Independent Resolution of AP Sites via the Single Nucleotide Replacement Pathway

References, PMID: 11440997, 9214649, 9207062, 15871698, 11601988, 8978692, 15260972, 9804798, 15556996, 16982218, 17395641, 19329425, 7608159